Maturation

Organism: Hordeum vulgare
Source: Plant Reactome R-HVU-9675782

Inferred computationally, by protein orthology, from the curated rice pathway; names of forms and residue numbers follow that pathway's proteins.

Part of: Synthesis of DNA

Steps (the source gives no order; links and order are inferred where one step's product is used by another):

Step 1: Recruitment of DNA2 endonuclease
Inputs: Processive complex:Okazaki fragment:Flap:RPA heterotrimer + LOC123427867
Outputs: Processive complex:Okazaki fragment:Flap:RPA heterotrimer:DNA2
Location: nucleoplasm
Where:
  Processive complex:Okazaki fragment:Flap:RPA heterotrimer = complex of Processive complex:Okazaki fragment:Flap, RPA-C
  Processive complex:Okazaki fragment:Flap = complex of Processive complex:Okazaki fragment, Flap
  Processive complex:Okazaki fragment = complex of Processive complex, Okazaki fragment
  Processive complex = complex of DNA polymerase delta tetramer, RNA primer:DNA primer:origin duplex:PCNA homotrimer
  DNA polymerase delta tetramer = complex of LOC123447930, LOC123449800, LOC123443095, LOC123396596
  RNA primer:DNA primer:origin duplex:PCNA homotrimer = complex of RNA primer:origin duplex:DNA primer, PCNA homotrimer
  RNA primer:origin duplex:DNA primer = complex of DNA primer, RNA primer:origin duplex:DNA polymerase alpha:primase complex
  RNA primer:origin duplex:DNA polymerase alpha:primase complex = complex of RNA primer, origin of replication, DNA polymerase alpha:primase
  DNA polymerase alpha:primase = complex of LOC123444793, LOC123409959, LOC123426536, Ghost homologue of POLA4
  PCNA homotrimer = complex of 3 Homologues of PCNA
  Homologues of PCNA = any of LOC123427208
  RPA-C = complex of LOC123443383, Homologues of RPA1C, LOC123409112
  Homologues of RPA1C = any of LOC123443121, LOC123424396
  Processive complex:Okazaki fragment:Flap:RPA heterotrimer:DNA2 = complex of Processive complex:Okazaki fragment:Flap:RPA heterotrimer, LOC123427867
Next: step 2

Step 2: Removal of RNA primer and dissociation of RPA and DNA2
Inputs: Processive complex:Okazaki fragment:Flap:RPA heterotrimer:DNA2
Outputs: Processive complex:Okazaki fragment:Remaining flap + RPA-C + LOC123427867 + AMP + CMP + GMP + UMP
Location: nucleoplasm
Where:
  Processive complex:Okazaki fragment:Remaining flap = complex of Okazaki fragment, Remaining Flap, origin of replication, PCNA homotrimer, DNA polymerase delta tetramer
  CMP = cytidine 5'-monophosphate(2-)
  GMP = guanosine 5'-monophosphate(2-)
  UMP = uridine 5'-monophosphate(2-)
Next: step 1, step 3

Step 3: Removal of remaining Flap
Inputs: Processive complex:Okazaki fragment:Remaining flap
Outputs: Processive complex:nicked DNA from adjacent Okazaki fragments
Location: nucleoplasm
Catalyst: LOC123448231, 5'-flap endonuclease activity
Where:
  Processive complex:nicked DNA from adjacent Okazaki fragments = complex of origin of replication, PCNA homotrimer, DNA polymerase delta tetramer, Okazaki fragment minus Flap

Step 4: Joining of adjacent Okazaki fragments
Inputs: Okazaki fragment
Outputs: ligated okazaki fragment
Location: nucleoplasm
Catalyst: LOC123432585, DNA ligase activity (EC 6.5.1)

Members (15): LOC123396596, LOC123409112, LOC123409959, LOC123424396, LOC123426536, LOC123427208, LOC123427867, LOC123432585, LOC123443095, LOC123443121, LOC123443383, LOC123444793, LOC123447930, LOC123448231, LOC123449800